KEGG_U3_SMALL_NUCLEOLAR_RNA-ASSOCIATED_PROTEIN_13
Populus trichocarpa, PlantGSEA

U3 small nucleolar RNA-associated protein 13

Genes (2):
- Potri.013G079600
- Potri.019G047300
